Pathway: Steroid hormone biosynthesis - Geospiza fortis (medium ground-finch)
KEGG pathway gfr00140
Organism: Geospiza fortis (medium ground-finch) (Eukaryotes > Animals > Birds > Passeriformes)
Derived from the reference map by orthology, which does not show that the pathway is active here.
Class: Metabolism > Lipid metabolism

Steroid hormone biosynthesis, cholesterol => pregnenolone => progesterone (module M00107, complete in this genome):
1) Cholesterol => 20alpha-Hydroxycholesterol. Cholesterol + Oxygen + 2 H+ + 2 Reduced adrenal ferredoxin <=> 20alpha-Hydroxycholesterol + H2O + 2 Oxidized adrenal ferredoxin (R01454, EC 1.14.15.6). Catalysed by cholesterol monooxygenase (side-chain-cleaving): 102043993.
2) 20alpha-Hydroxycholesterol => 20alpha,22beta-Dihydroxycholesterol. 20alpha-Hydroxycholesterol + Oxygen + 2 Reduced adrenal ferredoxin + 2 H+ <=> 20alpha,22beta-Dihydroxycholesterol + H2O + 2 Oxidized adrenal ferredoxin (R04854, EC 1.14.15.6). Catalysed by cholesterol monooxygenase (side-chain-cleaving): 102043993.
3) From the substrate of step 1: Cholesterol => 22(R)-Hydroxycholesterol. Cholesterol + Oxygen + 2 Reduced adrenal ferredoxin + 2 H+ <=> 22(R)-Hydroxycholesterol + H2O + 2 Oxidized adrenal ferredoxin (R02723, EC 1.14.15.6). Catalysed by cholesterol monooxygenase (side-chain-cleaving): 102043993.
4) 22(R)-Hydroxycholesterol => 20alpha,22beta-Dihydroxycholesterol. 22(R)-Hydroxycholesterol + Oxygen + 2 Reduced adrenal ferredoxin + 2 H+ <=> 20alpha,22beta-Dihydroxycholesterol + H2O + 2 Oxidized adrenal ferredoxin (R04855, EC 1.14.15.6). Catalysed by cholesterol monooxygenase (side-chain-cleaving): 102043993.
5) 20alpha,22beta-Dihydroxycholesterol => Pregnenolone. 20alpha,22beta-Dihydroxycholesterol + Oxygen + 2 Reduced adrenal ferredoxin + 2 H+ <=> 4-Methylpentanal + Pregnenolone + 2 H2O + 2 Oxidized adrenal ferredoxin (R03933, EC 1.14.15.6). Catalysed by cholesterol monooxygenase (side-chain-cleaving): 102043993.
6) Pregnenolone <=> Progesterone. Pregnenolone + NAD+ <=> Progesterone + NADH + H+ (R02216, EC 1.1.1.145, 5.3.3.1). Catalysed by 3beta-hydroxy-Delta5-steroid dehydrogenase / steroid Delta-isomerase: 102039409.

C19/C18-Steroid hormone biosynthesis, pregnenolone => androstenedione => estrone (module M00110, complete in this genome):
1) Pregnenolone => 17alpha-Hydroxypregnenolone. Pregnenolone + [Reduced NADPH---hemoprotein reductase] + Oxygen <=> 17alpha-Hydroxypregnenolone + [Oxidized NADPH---hemoprotein reductase] + H2O (R03783, EC 1.14.14.19). Catalysed by steroid 17alpha-monooxygenase / 17alpha-hydroxyprogesterone deacetylase: 102038147.
2) 17alpha-Hydroxypregnenolone => Dehydroepiandrosterone. 17alpha-Hydroxypregnenolone + [Reduced NADPH---hemoprotein reductase] + Oxygen <=> Dehydroepiandrosterone + Acetate + [Oxidized NADPH---hemoprotein reductase] + H2O (R08517, EC 1.14.14.32). Catalysed by steroid 17alpha-monooxygenase / 17alpha-hydroxyprogesterone deacetylase: 102038147.
3) Dehydroepiandrosterone => Androstenedione. Dehydroepiandrosterone + NAD+ <=> Androstenedione + NADH + H+ (R01837, EC 1.1.1.145, 5.3.3.1). Catalysed by 3beta-hydroxy-Delta5-steroid dehydrogenase / steroid Delta-isomerase: 102039409.
4) Androstenedione => 19-Hydroxyandrost-4-ene-3,17-dione. Androstenedione + [Reduced NADPH---hemoprotein reductase] + Oxygen <=> 19-Hydroxyandrost-4-ene-3,17-dione + [Oxidized NADPH---hemoprotein reductase] + H2O (R01840, EC 1.14.14.14). Catalysed by aromatase: 102039345.
5) 19-Hydroxyandrost-4-ene-3,17-dione => 19-Oxoandrost-4-ene-3,17-dione. 19-Hydroxyandrost-4-ene-3,17-dione + [Reduced NADPH---hemoprotein reductase] + Oxygen <=> 19-Oxoandrost-4-ene-3,17-dione + [Oxidized NADPH---hemoprotein reductase] + 2 H2O (R04759, EC 1.14.14.14). Catalysed by aromatase: 102039345.
6) 19-Oxoandrost-4-ene-3,17-dione => Estrone. 19-Oxoandrost-4-ene-3,17-dione + Oxygen + [Reduced NADPH---hemoprotein reductase] <=> Estrone + Formate + [Oxidized NADPH---hemoprotein reductase] + H2O (R02351, EC 1.14.14.14). Catalysed by aromatase: 102039345.

C19-Steroid hormone biosynthesis, pregnenolone => testosterone => dihydrotestosterone (module M00976, complete in this genome):
1) Pregnenolone => 17alpha-Hydroxypregnenolone. Reaction R03783 (102038147), as in step 1 of module M00110.
2) 17alpha-Hydroxypregnenolone => Dehydroepiandrosterone. Reaction R08517 (102038147), as in step 2 of module M00110.
3) Dehydroepiandrosterone => Androstenedione. Reaction R01837 (102039409), as in step 3 of module M00110.
4) Androstenedione <=> Testosterone. Testosterone + NAD+ <=> Androstenedione + NADH + H+ (R01836, EC 1.1.1.239). Catalysed by 17beta-estradiol 17-dehydrogenase / 3alpha(17beta)-hydroxysteroid dehydrogenase (NAD+): HSD17B2 (102039377). Alternatively: Testosterone + NADP+ <=> Androstenedione + NADPH + H+ (R01838, EC 1.1.1.64). Catalysed by testosterone 17beta-dehydrogenase (NADP+): HSD17B3 (106631948).
5) Testosterone => Dihydrotestosterone. Dihydrotestosterone + NADP+ <=> Testosterone + NADPH + H+ (R02497, EC 1.3.1.22). Catalysed by 3-oxo-5-alpha-steroid 4-dehydrogenase 1: SRD5A1 (102040059); 3-oxo-5-alpha-steroid 4-dehydrogenase 2: SRD5A2 (102038097); 3-oxo-5-alpha-steroid 4-dehydrogenase 3 / polyprenol reductase: SRD5A3 (102042544).

C19-Steroid hormone biosynthesis (androgen backdoor pathway), pregnenolone => androsterone => dihydrotestosterone (module M00977, partly present):
1) Pregnenolone => 17alpha-Hydroxypregnenolone. Reaction R03783 (102038147), as in step 1 of module M00110.
2) 17alpha-Hydroxypregnenolone <=> 17alpha-Hydroxyprogesterone. 17alpha-Hydroxypregnenolone + NAD+ <=> 17alpha-Hydroxyprogesterone + NADH + H+ (R03327, EC 1.1.1.145, 5.3.3.1). Catalysed by 3beta-hydroxy-Delta5-steroid dehydrogenase / steroid Delta-isomerase: 102039409.
3) 17alpha-Hydroxyprogesterone => 5alpha-Pregnan-17alpha-ol-3,20-dione. 5alpha-Pregnan-17alpha-ol-3,20-dione + NADP+ <=> 17alpha-Hydroxyprogesterone + NADPH + H+ (R13215, EC 1.3.1.22). Catalysed by 3-oxo-5-alpha-steroid 4-dehydrogenase 1: SRD5A1.
4) 5alpha-Pregnan-17alpha-ol-3,20-dione => 5alpha-Pregnane-3alpha,17alpha-diol-20-one. Reaction R13216 or R13217. No gene is listed for this step.
5) 5alpha-Pregnane-3alpha,17alpha-diol-20-one => Androsterone. 5alpha-Pregnane-3alpha,17alpha-diol-20-one + [Reduced NADPH---hemoprotein reductase] + Oxygen <=> Androsterone + Acetate + [Oxidized NADPH---hemoprotein reductase] + H2O (R13218, EC 1.14.14.32). Catalysed by steroid 17alpha-monooxygenase / 17alpha-hydroxyprogesterone deacetylase: 102038147.
6) Androsterone => Androstan-3alpha,17beta-diol. Androstan-3alpha,17beta-diol + NAD+ <=> Androsterone + NADH + H+ (R13039, EC 1.1.1.-). Catalysed by hydroxysteroid 17beta dehydrogenase 11: 102036176, 102036346. Alternatively: Androsterone + NADPH + H+ <=> Androstan-3alpha,17beta-diol + NADP+ (R13219, EC 1.1.1.64). Catalysed by testosterone 17beta-dehydrogenase (NADP+): HSD17B3.
7) Androstan-3alpha,17beta-diol => Dihydrotestosterone. Reaction R04330 or R08963. No gene is listed for this step.

C21-Steroid hormone biosynthesis, progesterone => cortisol/cortisone (module M00109, partly present):
1) Progesterone => 17alpha-Hydroxyprogesterone. Progesterone + [Reduced NADPH---hemoprotein reductase] + Oxygen <=> 17alpha-Hydroxyprogesterone + [Oxidized NADPH---hemoprotein reductase] + H2O (R02211, EC 1.14.14.19). Catalysed by steroid 17alpha-monooxygenase / 17alpha-hydroxyprogesterone deacetylase: 102038147.
2) 17alpha-Hydroxyprogesterone => 11-Deoxycortisol. 17alpha-Hydroxyprogesterone + [Reduced NADPH---hemoprotein reductase] + Oxygen <=> 11-Deoxycortisol + [Oxidized NADPH---hemoprotein reductase] + H2O (R03326, EC 1.14.14.16). Catalysed by steroid 21-monooxygenase: 102042267.
3) 11-Deoxycortisol => Cortisol. Reaction R02843. No gene is listed for this step.
4) Cortisol => Cortisone. Cortisol + NAD+ <=> Cortisone + NADH + H+ (R02834, EC 1.1.1.-). Catalysed by corticosteroid 11-beta-dehydrogenase isozyme 2: HSD11B2 (102043738). Alternatively: Cortisol + NADP+ <=> Cortisone + NADPH + H+ (R02836, EC 1.1.1.146). Catalysed by corticosteroid 11-beta-dehydrogenase isozyme 1: 102037915, 102038088, HSD11B1L (102042869).

Further reactions:
Progesterone => 11-Deoxycorticosterone. Progesterone + [Reduced NADPH---hemoprotein reductase] + Oxygen <=> 11-Deoxycorticosterone + [Oxidized NADPH---hemoprotein reductase] + H2O (R02213, EC 1.14.14.16). Catalysed by steroid 21-monooxygenase: 102042267.
Pregnenolone => 21-Hydroxypregnenolone. Pregnenolone + [Reduced NADPH---hemoprotein reductase] + Oxygen <=> 21-Hydroxypregnenolone + [Oxidized NADPH---hemoprotein reductase] + H2O (R03784, EC 1.14.14.16). Catalysed by steroid 21-monooxygenase: 102042267.
21-Hydroxypregnenolone => 11-Deoxycorticosterone. 21-Hydroxypregnenolone + NAD+ <=> 11-Deoxycorticosterone + NADH + H+ (R04163, EC 1.1.1.145, 5.3.3.1). Catalysed by 3beta-hydroxy-Delta5-steroid dehydrogenase / steroid Delta-isomerase: 102039409.
11-Deoxycorticosterone => 5alpha-Dihydrodeoxycorticosterone. 11-Deoxycorticosterone + NADPH + H+ <=> 5alpha-Dihydrodeoxycorticosterone + NADP+ (R08954, EC 1.3.1.22). Catalysed by 3-oxo-5-alpha-steroid 4-dehydrogenase 1: SRD5A1; 3-oxo-5-alpha-steroid 4-dehydrogenase 2: SRD5A2; 3-oxo-5-alpha-steroid 4-dehydrogenase 3 / polyprenol reductase: SRD5A3.
Pregnenolone => 3beta-Hydroxypregn-5-en-20-one sulfate. Pregnenolone + Sulfate <=> 3beta-Hydroxypregn-5-en-20-one sulfate + H2O (R08942, EC 3.1.6.2). Catalysed by steryl-sulfatase: STS (102042856).
Pregnenolone => 7alpha-Hydroxypregnenolone. Pregnenolone + NADPH + H+ + Oxygen <=> 7alpha-Hydroxypregnenolone + NADP+ + H2O (R08943, EC 1.14.14.29). Catalysed by 25/26-hydroxycholesterol 7alpha-hydroxylase: 102042075.
17alpha-Hydroxypregnenolone => 17alpha,21-Dihydroxypregnenolone. 17alpha-Hydroxypregnenolone + [Reduced NADPH---hemoprotein reductase] + Oxygen <=> 17alpha,21-Dihydroxypregnenolone + [Oxidized NADPH---hemoprotein reductase] + H2O (R04675, EC 1.14.14.16). Catalysed by steroid 21-monooxygenase: 102042267.
17alpha,21-Dihydroxypregnenolone => 11-Deoxycortisol. 11-Deoxycortisol + H+ + NADH <=> 17alpha,21-Dihydroxypregnenolone + NAD+ (R04849, EC 1.1.1.145, 5.3.3.1). Catalysed by 3beta-hydroxy-Delta5-steroid dehydrogenase / steroid Delta-isomerase: 102039409.
11beta,17alpha,21-Trihydroxypregnenolone => Cortisol. Cortisol + H+ + NADH <=> 11beta,17alpha,21-Trihydroxypregnenolone + NAD+ (R02840, EC 1.1.1.145, 5.3.3.1). Catalysed by 3beta-hydroxy-Delta5-steroid dehydrogenase / steroid Delta-isomerase: 102039409.
Cortisol => Dihydrocortisol. Dihydrocortisol + NADP+ <=> Cortisol + NADPH + H+ (R02841, EC 1.3.1.3). Catalysed by 3-oxo-5-beta-steroid 4-dehydrogenase: AKR1D1 (102038244).
11beta-Hydroxyandrost-4-ene-3,17-dione => Adrenosterone. 11beta-Hydroxyandrost-4-ene-3,17-dione + NADP+ <=> Adrenosterone + NADPH + H+ (R04758, EC 1.1.1.146). Catalysed by corticosteroid 11-beta-dehydrogenase isozyme 1: 102037915, 102038088, HSD11B1L.
11beta-Hydroxyandrost-4-ene-3,17-dione => 11beta,17beta-Dihydroxy-4-androsten-3-one. 11beta,17beta-Dihydroxy-4-androsten-3-one + NAD+ <=> 11beta-Hydroxyandrost-4-ene-3,17-dione + NADH + H+ (R08945, EC 1.1.1.62). Catalysed by 17beta-estradiol 17-dehydrogenase: HSD17B1 (102043161); 17beta-estradiol 17-dehydrogenase / very-long-chain 3-oxoacyl-CoA reductase: HSD17B12 (102039695); 17beta-estradiol 17-dehydrogenase / 3alpha(17beta)-hydroxysteroid dehydrogenase (NAD+): HSD17B2; 17beta-estradiol 17-dehydrogenase / 3beta-hydroxysteroid 3-dehydrogenase: HSD17B7 (102042580).
11beta-Hydroxyandrost-4-ene-3,17-dione => 11beta,17beta-Dihydroxy-4-androsten-3-one. 11beta,17beta-Dihydroxy-4-androsten-3-one + NADP+ <=> 11beta-Hydroxyandrost-4-ene-3,17-dione + NADPH + H+ (R08980, EC 1.1.1.62). Catalysed by 17beta-estradiol 17-dehydrogenase: HSD17B1; 17beta-estradiol 17-dehydrogenase / very-long-chain 3-oxoacyl-CoA reductase: HSD17B12; 17beta-estradiol 17-dehydrogenase / 3alpha(17beta)-hydroxysteroid dehydrogenase (NAD+): HSD17B2; 17beta-estradiol 17-dehydrogenase / 3beta-hydroxysteroid 3-dehydrogenase: HSD17B7.
21-Deoxycortisol => Cortisol. 21-Deoxycortisol + [Reduced NADPH---hemoprotein reductase] + Oxygen <=> Cortisol + [Oxidized NADPH---hemoprotein reductase] + H2O (R02838, EC 1.14.14.16). Catalysed by steroid 21-monooxygenase: 102042267.
21-Deoxycortisol => 11beta-Hydroxyandrost-4-ene-3,17-dione. 21-Deoxycortisol + [Reduced NADPH---hemoprotein reductase] + Oxygen <=> 11beta-Hydroxyandrost-4-ene-3,17-dione + Acetate + [Oxidized NADPH---hemoprotein reductase] + H2O (R13460, EC 1.14.14.32). Catalysed by steroid 17alpha-monooxygenase / 17alpha-hydroxyprogesterone deacetylase: 102038147.
17alpha-Hydroxyprogesterone => Androstenedione. 17alpha-Hydroxyprogesterone + [Reduced NADPH---hemoprotein reductase] + Oxygen <=> Androstenedione + Acetate + [Oxidized NADPH---hemoprotein reductase] + H2O (R08518, EC 1.14.14.32). Catalysed by steroid 17alpha-monooxygenase / 17alpha-hydroxyprogesterone deacetylase: 102038147.
Androstenedione => 5beta-Androstane-3,17-dione. 5beta-Androstane-3,17-dione + NADP+ <=> H+ + NADPH + Androstenedione (R01835, EC 1.3.1.3). Catalysed by 3-oxo-5-beta-steroid 4-dehydrogenase: AKR1D1.
Etiocholanolone => Etiocholan-3alpha-ol-17-one 3-glucuronide. Etiocholanolone + UDP-glucuronate <=> Etiocholan-3alpha-ol-17-one 3-glucuronide + UDP (R04352, EC 2.4.1.17). Catalysed by glucuronosyltransferase: UGT2A1 (102032537), 102043266, 102043435, 102043602, 102043764, 102043925, 102044098, 102044770.
Androstenedione => 5alpha-Androstane-3,17-dione. 5alpha-Androstane-3,17-dione + NADP+ <=> Androstenedione + NADPH + H+ (R10242, EC 1.3.1.22). Catalysed by 3-oxo-5-alpha-steroid 4-dehydrogenase 1: SRD5A1; 3-oxo-5-alpha-steroid 4-dehydrogenase 2: SRD5A2; 3-oxo-5-alpha-steroid 4-dehydrogenase 3 / polyprenol reductase: SRD5A3.
Androsterone => Androsterone glucuronide. Androsterone + UDP-glucuronate <=> Androsterone glucuronide + UDP (R02478, EC 2.4.1.17). Catalysed by glucuronosyltransferase: UGT2A1, 102043266, 102043435, 102043602, 102043764, 102043925, 102044098, 102044770.
5alpha-Androstane-3,17-dione => Dihydrotestosterone. 5alpha-Androstane-3,17-dione + NADPH + H+ <=> Dihydrotestosterone + NADP+ (R13220, EC 1.1.1.64). Catalysed by testosterone 17beta-dehydrogenase (NADP+): HSD17B3.
Cholesterol => Cholesterol sulfate. Cholesterol + Sulfate <=> Cholesterol sulfate + H2O (R08941, EC 3.1.6.2). Catalysed by steryl-sulfatase: STS.
20alpha-Hydroxycholesterol => 17alpha,20alpha-Dihydroxycholesterol. 20alpha-Hydroxycholesterol + [Reduced NADPH---hemoprotein reductase] + Oxygen <=> 17alpha,20alpha-Dihydroxycholesterol + [Oxidized NADPH---hemoprotein reductase] + H2O (R04853, EC 1.14.14.19). Catalysed by steroid 17alpha-monooxygenase / 17alpha-hydroxyprogesterone deacetylase: 102038147.
17alpha,20alpha-Dihydroxycholesterol => 4-Methylpentanal + 17alpha-Hydroxypregnenolone. 17alpha,20alpha-Dihydroxycholesterol + 2 Oxygen + 4 H+ + 4 Reduced adrenal ferredoxin <=> 17alpha-Hydroxypregnenolone + 4-Methylpentanal + 3 H2O + 4 Oxidized adrenal ferredoxin (R04676, EC 1.14.15.6). Catalysed by cholesterol monooxygenase (side-chain-cleaving): 102043993.
Progesterone => 5alpha-Pregnane-3,20-dione. 5alpha-Pregnane-3,20-dione + NADP+ <=> Progesterone + NADPH + H+ (R02208, EC 1.3.1.22). Catalysed by 3-oxo-5-alpha-steroid 4-dehydrogenase 1: SRD5A1; 3-oxo-5-alpha-steroid 4-dehydrogenase 2: SRD5A2; 3-oxo-5-alpha-steroid 4-dehydrogenase 3 / polyprenol reductase: SRD5A3.
Allopregnanolone => 5alpha-Pregnane-3alpha,17alpha-diol-20-one. Allopregnanolone + [Reduced NADPH---hemoprotein reductase] + Oxygen <=> 5alpha-Pregnane-3alpha,17alpha-diol-20-one + [Oxidized NADPH---hemoprotein reductase] + H2O (R13213, EC 1.14.14.19). Catalysed by steroid 17alpha-monooxygenase / 17alpha-hydroxyprogesterone deacetylase: 102038147.
5alpha-Pregnane-3,20-dione => 5alpha-Pregnan-17alpha-ol-3,20-dione. 5alpha-Pregnane-3,20-dione + [Reduced NADPH---hemoprotein reductase] + Oxygen <=> 5alpha-Pregnan-17alpha-ol-3,20-dione + [Oxidized NADPH---hemoprotein reductase] + H2O (R13212, EC 1.14.14.19). Catalysed by steroid 17alpha-monooxygenase / 17alpha-hydroxyprogesterone deacetylase: 102038147.
Progesterone <=> 5beta-Pregnane-3,20-dione. 5beta-Pregnane-3,20-dione + Acceptor <=> Progesterone + Reduced acceptor (R02215, EC 1.3.99.6). Catalysed by 3-oxo-5-beta-steroid 4-dehydrogenase: AKR1D1.
11beta-Hydroxyprogesterone => Corticosterone. 11beta-Hydroxyprogesterone + [Reduced NADPH---hemoprotein reductase] + Oxygen <=> Corticosterone + [Oxidized NADPH---hemoprotein reductase] + H2O (R03849, EC 1.14.14.16). Catalysed by steroid 21-monooxygenase: 102042267.
Corticosterone => 11-Dehydrocorticosterone. Corticosterone + NAD+ <=> 11-Dehydrocorticosterone + NADH + H+ (R03847, EC 1.1.1.-). Catalysed by corticosteroid 11-beta-dehydrogenase isozyme 2: HSD11B2.
Corticosterone => 11-Dehydrocorticosterone. Corticosterone + NADP+ <=> 11-Dehydrocorticosterone + NADPH + H+ (R03848, EC 1.1.1.146). Catalysed by corticosteroid 11-beta-dehydrogenase isozyme 1: 102037915, 102038088, HSD11B1L.
11beta-Hydroxyprogesterone => 21-Deoxycortisol. 21-Deoxycortisol + [Oxidized NADPH---hemoprotein reductase] + H2O <=> 11beta-Hydroxyprogesterone + [Reduced NADPH---hemoprotein reductase] + Oxygen (R04852, EC 1.14.14.19). Catalysed by steroid 17alpha-monooxygenase / 17alpha-hydroxyprogesterone deacetylase: 102038147.
Progesterone => 5beta-Pregnane-3,20-dione. Progesterone + NADPH + H+ <=> 5beta-Pregnane-3,20-dione + NADP+ (R02219, EC 1.3.1.3). Catalysed by 3-oxo-5-beta-steroid 4-dehydrogenase: AKR1D1.
Dehydroepiandrosterone sulfate => Dehydroepiandrosterone. Dehydroepiandrosterone sulfate + H2O <=> Dehydroepiandrosterone + Sulfate (R03404, EC 3.1.6.2). Catalysed by steryl-sulfatase: STS.
Androstenediol => Testosterone. Testosterone + H+ + NADH <=> Androstenediol + NAD+ (R02499, EC 1.1.1.145, 5.3.3.1). Catalysed by 3beta-hydroxy-Delta5-steroid dehydrogenase / steroid Delta-isomerase: 102039409.
Testosterone => 5beta-Dihydrotestosterone. 5beta-Dihydrotestosterone + NADP+ <=> Testosterone + NADPH + H+ (R02498, EC 1.3.1.3). Catalysed by 3-oxo-5-beta-steroid 4-dehydrogenase: AKR1D1.
Testosterone => 19-Hydroxytestosterone. Testosterone + [Reduced NADPH---hemoprotein reductase] + Oxygen <=> 19-Hydroxytestosterone + [Oxidized NADPH---hemoprotein reductase] + H2O (R02501, EC 1.14.14.14). Catalysed by aromatase: 102039345.
19-Hydroxytestosterone => 19-Oxotestosterone. 19-Hydroxytestosterone + [Reduced NADPH---hemoprotein reductase] + Oxygen <=> 19-Oxotestosterone + [Oxidized NADPH---hemoprotein reductase] + 2 H2O (R04761, EC 1.14.14.14). Catalysed by aromatase: 102039345.
19-Oxotestosterone => Estradiol-17beta. 19-Oxotestosterone + Oxygen + [Reduced NADPH---hemoprotein reductase] <=> Estradiol-17beta + Formate + [Oxidized NADPH---hemoprotein reductase] + H2O (R03087, EC 1.14.14.14). Catalysed by aromatase: 102039345.
Estradiol-17beta <=> Estrone. Estradiol-17beta + NAD+ <=> Estrone + NADH + H+ (R02352, EC 1.1.1.62). Catalysed by 17beta-estradiol 17-dehydrogenase: HSD17B1; 17beta-estradiol 17-dehydrogenase / very-long-chain 3-oxoacyl-CoA reductase: HSD17B12; 17beta-estradiol 17-dehydrogenase / 3alpha(17beta)-hydroxysteroid dehydrogenase (NAD+): HSD17B2; 17beta-estradiol 17-dehydrogenase / 3beta-hydroxysteroid 3-dehydrogenase: HSD17B7.
2-Hydroxyestrone => 2-Methoxyestrone. 2-Hydroxyestrone + S-Adenosyl-L-methionine <=> 2-Methoxyestrone + S-Adenosyl-L-homocysteine (R04762, EC 2.1.1.6). Catalysed by catechol O-methyltransferase: COMT (102041449), 102045105.
2-Methoxyestrone => 2-Methoxyestrone 3-glucuronide. 2-Methoxyestrone + UDP-glucuronate <=> 2-Methoxyestrone 3-glucuronide + UDP (R04353, EC 2.4.1.17). Catalysed by glucuronosyltransferase: UGT2A1, 102043266, 102043435, 102043602, 102043764, 102043925, 102044098, 102044770.
Estrone => 16alpha-Hydroxyestrone. Estrone + H+ + Oxygen + NADPH <=> 16alpha-Hydroxyestrone + NADP+ + H2O (R02356, EC 1.14.14.1). Catalysed by cytochrome P450 family 3 subfamily A: 102042286, 102042456.
Estrone => Estrone glucuronide. Estrone + UDP-glucuronate <=> Estrone glucuronide + UDP (R02358, EC 2.4.1.17). Catalysed by glucuronosyltransferase: UGT2A1, 102043266, 102043435, 102043602, 102043764, 102043925, 102044098, 102044770.
Estradiol-17beta <=> Estrone. Estradiol-17beta + NADP+ <=> Estrone + NADPH + H+ (R02353, EC 1.1.1.62). Catalysed by 17beta-estradiol 17-dehydrogenase: HSD17B1; 17beta-estradiol 17-dehydrogenase / very-long-chain 3-oxoacyl-CoA reductase: HSD17B12; 17beta-estradiol 17-dehydrogenase / 3alpha(17beta)-hydroxysteroid dehydrogenase (NAD+): HSD17B2; 17beta-estradiol 17-dehydrogenase / 3beta-hydroxysteroid 3-dehydrogenase: HSD17B7.
2-Hydroxyestradiol => 2-Methoxy-17beta-estradiol. 2-Hydroxyestradiol + S-Adenosyl-L-methionine <=> 2-Methoxy-17beta-estradiol + S-Adenosyl-L-homocysteine (R04764, EC 2.1.1.6). Catalysed by catechol O-methyltransferase: COMT, 102045105.
2-Methoxy-17beta-estradiol => 2-Methoxy-estradiol-17beta 3-glucuronide. 2-Methoxy-17beta-estradiol + UDP-glucuronate <=> 2-Methoxy-estradiol-17beta 3-glucuronide + UDP (R04354, EC 2.4.1.17). Catalysed by glucuronosyltransferase: UGT2A1, 102043266, 102043435, 102043602, 102043764, 102043925, 102044098, 102044770.
Estriol <=> 16alpha-Hydroxyestrone. Estriol + NAD+ <=> 16alpha-Hydroxyestrone + NADH + H+ (R04681, EC 1.1.1.62). Catalysed by 17beta-estradiol 17-dehydrogenase: HSD17B1; 17beta-estradiol 17-dehydrogenase / very-long-chain 3-oxoacyl-CoA reductase: HSD17B12; 17beta-estradiol 17-dehydrogenase / 3alpha(17beta)-hydroxysteroid dehydrogenase (NAD+): HSD17B2; 17beta-estradiol 17-dehydrogenase / 3beta-hydroxysteroid 3-dehydrogenase: HSD17B7.
Estriol <=> 16alpha-Hydroxyestrone. Estriol + NADP+ <=> 16alpha-Hydroxyestrone + NADPH + H+ (R04682, EC 1.1.1.62). Catalysed by 17beta-estradiol 17-dehydrogenase: HSD17B1; 17beta-estradiol 17-dehydrogenase / very-long-chain 3-oxoacyl-CoA reductase: HSD17B12; 17beta-estradiol 17-dehydrogenase / 3alpha(17beta)-hydroxysteroid dehydrogenase (NAD+): HSD17B2; 17beta-estradiol 17-dehydrogenase / 3beta-hydroxysteroid 3-dehydrogenase: HSD17B7.
Estriol => 16-Glucuronide-estriol. UDP-glucuronate + Estriol <=> UDP + 16-Glucuronide-estriol (R04683, EC 2.4.1.17). Catalysed by glucuronosyltransferase: UGT2A1, 102043266, 102043435, 102043602, 102043764, 102043925, 102044098, 102044770.
Estradiol-17beta => Estradiol-17beta 3-glucuronide. Estradiol-17beta + UDP-glucuronate <=> Estradiol-17beta 3-glucuronide + UDP (R03091, EC 2.4.1.17). Catalysed by glucuronosyltransferase: UGT2A1, 102043266, 102043435, 102043602, 102043764, 102043925, 102044098, 102044770.
Testosterone => Testosterone glucuronide. Testosterone + UDP-glucuronate <=> Testosterone glucuronide + UDP (R02502, EC 2.4.1.17). Catalysed by glucuronosyltransferase: UGT2A1, 102043266, 102043435, 102043602, 102043764, 102043925, 102044098, 102044770.
Dehydroepiandrosterone <=> 16alpha-Hydroxydehydroepiandrosterone. Dehydroepiandrosterone + H+ + Oxygen + NADPH <=> 16alpha-Hydroxydehydroepiandrosterone + NADP+ + H2O (R03408, EC 1.14.14.1). Catalysed by cytochrome P450 family 2 subfamily C: 102041497, 102043152; cytochrome P450 family 2 subfamily D: 102041048; cytochrome P450 family 3 subfamily A: 102042286, 102042456.
16alpha-Hydroxydehydroepiandrosterone => 16alpha-Hydroxyandrost-4-ene-3,17-dione. 16alpha-Hydroxyandrost-4-ene-3,17-dione + H+ + NADH <=> 16alpha-Hydroxydehydroepiandrosterone + NAD+ (R04678, EC 1.1.1.145, 5.3.3.1). Catalysed by 3beta-hydroxy-Delta5-steroid dehydrogenase / steroid Delta-isomerase: 102039409.
Dehydroepiandrosterone => 7alpha-Hydroxydehydroepiandrosterone. Dehydroepiandrosterone + Oxygen + [Reduced NADPH---hemoprotein reductase] <=> 7alpha-Hydroxydehydroepiandrosterone + [Oxidized NADPH---hemoprotein reductase] + H2O (R08961, EC 1.14.14.23). Catalysed by cholesterol 7alpha-monooxygenase: 102033927.
Aldosterone => 11beta,21-Dihydroxy-3,20-oxo-5beta-pregnan-18-al. 11beta,21-Dihydroxy-3,20-oxo-5beta-pregnan-18-al + NADP+ <=> Aldosterone + NADPH + H+ (R03713, EC 1.3.1.3). Catalysed by 3-oxo-5-beta-steroid 4-dehydrogenase: AKR1D1.
Cortisone => 17alpha,21-Dihydroxy-5beta-pregnane-3,11,20-trione. 17alpha,21-Dihydroxy-5beta-pregnane-3,11,20-trione + NADP+ <=> Cortisone + NADPH + H+ (R02893, EC 1.3.1.3). Catalysed by 3-oxo-5-beta-steroid 4-dehydrogenase: AKR1D1.
Tetrahydrocorticosterone => 3alpha,21-Dihydroxy-5beta-pregnane-11,20-dione. Tetrahydrocorticosterone + NADP+ <=> 3alpha,21-Dihydroxy-5beta-pregnane-11,20-dione + NADPH + H+ (R04840, EC 1.1.1.146). Catalysed by corticosteroid 11-beta-dehydrogenase isozyme 1: 102037915, 102038088, HSD11B1L.

Other genes on the map:
DHRS11 (102031952): dehydrogenase/reductase 11 [K22970; EC 1.1.1.62, 1.1.1.270]

Modules complete in this genome:
Steroid hormone biosynthesis, cholesterol => pregnenolone => progesterone (M00107)
C19/C18-Steroid hormone biosynthesis, pregnenolone => androstenedione => estrone (M00110)
C19-Steroid hormone biosynthesis, pregnenolone => testosterone => dihydrotestosterone (M00976)
